Organism: Drosophila yakuba. Proteins placed by automatic annotation (unreviewed entries).

Other members. Genes: Dyak\GE19370 (Dyak_GE19370, B4NXQ0)

Pathway: menaquinone biosynthesis (quinol/quinone metabolism) in Drosophila yakuba.
